Starch and sucrose metabolism - Mycoplasmopsis synoviae 53
KEGG pathway msy00500
Organism: Mycoplasmopsis synoviae 53 (Prokaryotes > Bacteria > Mycoplasmatota > Mycoplasmopsis)
Projected from a reference pathway through KEGG orthologs, so not all of it need apply to this organism.
Class: Metabolism > Carbohydrate metabolism

Reactions:
* beta-D-Glucose 1-phosphate <=> D-Glucose 6-phosphate (R11310, EC 5.4.2.6). Catalysed by beta-phosphoglucomutase: pgmB (MS53_0106).
* D-Glucose 6-phosphate <=> D-Fructose 6-phosphate (R00771, EC 5.3.1.9). Catalysed by glucose-6-phosphate isomerase: pgiB (MS53_0483).
